Pathway: ABC transporters - Caulobacter segnis
KEGG pathway cse02010
Organism: Caulobacter segnis (Prokaryotes > Bacteria > Alphaproteobacteria > Caulobacter)
The steps and any description are KEGG's general ones. This genome's genes are matched to them by orthology.
Class: Environmental Information Processing > Membrane transport

The ATP-binding cassette (ABC) transporters form one of the largest known protein families, and are widespread in bacteria, archaea, and eukaryotes. They couple ATP hydrolysis to active transport of a wide variety of substrates such as ions, sugars, lipids, sterols, peptides, proteins, and drugs. The structure of a prokaryotic ABC transporter usually consists of three components; typically two integral membrane proteins each having six transmembrane segments, two peripheral proteins that bind and hydrolyze ATP, and a periplasmic (or lipoprotein) substrate-binding protein. Many of the genes for the three components form operons as in fact observed in many bacterial and archaeal genomes. On the other hand, in a typical eukaryotic ABC transporter, the membrane spanning protein and the ATP-binding protein are fused, forming a multi-domain protein with the membrane-spanning domain (MSD) and the nucleotide-binding domain (NBD).

Interactions and regulation (reference wiring, genes placed by orthology)
- Key: -> activation, -| inhibition, => induced expression, =| repressed expression, --- binding, -+- dissociation, ..> indirect effect, -/- lost interaction, ... state change.
- Sulfate/Thiosulfate is linked to the complex of Cseg_2610 [cysA] + Cseg_2611 [cysW] + Cseg_2612 [cysU] (relation type not given)
- Orthophosphate is linked to the complex of Cseg_3864 [pstB] + Cseg_3865 [pstA] + Cseg_3866 [pstC] + Cseg_1583 [pstS]/Cseg_3771 [pstS]/Cseg_3795 [pstS] (relation type not given)
- Nitrate/Nitrite/Cyanate is linked to the complex of Cseg_2062 [nrtC] + Cseg_2063 [nrtB] + Cseg_2064 [nrtA] (relation type not given)
- Orthophosphoric monoester is linked to the complex of Cseg_3775 [phnC] + Cseg_3773 [phnE] + Cseg_3774 [phnD] (relation type not given)
- Lipopolysaccharide is linked to Cseg_0437 [wzt] (relation type not given)
- Alkanesulfonate is linked to the complex of Cseg_2027 [ssuB] + Cseg_2026 [ssuC] + Cseg_2022 [ssuA]/Cseg_2031 [ssuA] (relation type not given)
- Spermidine/Putrescine is linked to the complex of Cseg_0820 [potA] + Cseg_0818 [potB] + Cseg_0819 [potC] + Cseg_0817 [potD] (relation type not given)
- Molybdate is linked to the complex of Cseg_3824 [modB] + Cseg_3825 [modA] (relation type not given)
- L-Cystine is linked to the complex of Cseg_1921 [tcyC] + Cseg_1922 [tcyB] + Cseg_1923 [tcyA] (relation type not given)
- L-Amino acid is linked to the complex of Cseg_2471 [aapM] + Cseg_2472 [aapQ] + Cseg_2473 [aapJ] (relation type not given)
- Lipoprotein is linked to the complex of Cseg_2118 [lolD]/Cseg_2216 [lolD] + Cseg_2117 [lolC_E_F]/Cseg_2217 [lolC_E_F] (relation type not given)
- Lipopolysaccharide is linked to the complex of Cseg_4085 [lptB] + Cseg_2290 [lptG]/Cseg_2724 [lptG] + Cseg_2289 [lptF]/Cseg_2723 [lptF] (relation type not given)
- Heme is linked to the complex of Cseg_4180 [ccmA] + Cseg_4181 [ccmB] + Cseg_4184 [ccmC] (relation type not given)
- Betaine/Choline/L-Proline is linked to the complex of Cseg_3335 [opuA] + Cseg_3334 [opuC] (relation type not given)
- D-Methionine is linked to the complex of Cseg_1035 [metN] + Cseg_1036 [metI] + Cseg_1039 [metQ] (relation type not given)
- Phospholipid is linked to the complex of Cseg_2990 [mlaF]/Cseg_3098 [mlaF]/Cseg_4205 [mlaF] + Cseg_2991 [mlaE]/Cseg_3097 [mlaE]/Cseg_4204 [mlaE] + Cseg_2448 [mlaC]/Cseg_2993 [mlaC]/Cseg_4202 [mlaC] + Cseg_2992 [mlaD]/Cseg_3099 [mlaD]/Cseg_4203 [mlaD] (relation type not given)

Genes
- Cseg_3870: sulfate ABC transporter, periplasmic sulfate-binding protein [K23163]
- Cseg_2612: sulfate ABC transporter, inner membrane subunit CysT [K02046]
- Cseg_2611: sulfate ABC transporter, inner membrane subunit CysW [K02047]
- Cseg_2610: sulfate ABC transporter, ATPase subunit [K02045; EC 7.3.2.3]
- Cseg_2064: nitrate binding protein NrtA [K15576]
- Cseg_2063: nitrate ABC transporter, inner membrane subunit [K15577]
- Cseg_2062: nitrate ABC transporter, ATPase subunits C and D [K15578; EC 7.3.2.4]
- Cseg_2022: aliphatic sulfonates family ABC transporter, periplasmic ligand-binding protein [K15553]
- Cseg_2031: extracellular solute-binding protein family 3 [K15553]
- Cseg_2026: binding-protein-dependent transport systems inner membrane component [K15554]
- Cseg_2027: ABC transporter related protein [K15555; EC 7.6.2.14]
- Cseg_3825: molybdenum ABC transporter, periplasmic molybdate-binding protein [K02020]
- Cseg_3824: molybdate ABC transporter, inner membrane subunit [K02018]
- Cseg_0817: extracellular solute-binding protein family 1 [K11069]
- Cseg_0819: binding-protein-dependent transport systems inner membrane component [K11070]
- Cseg_0818: binding-protein-dependent transport systems inner membrane component [K11071]
- Cseg_0820: spermidine/putrescine ABC transporter ATPase subunit [K11072; EC 7.6.2.11]
- Cseg_3334: Substrate-binding region of ABC-type glycine betaine transport system [K05845, K05846]
- Cseg_3335: ABC transporter related protein [K05847; EC 7.6.2.9]
- Cseg_2448: toluene tolerance family protein [K07323]
- Cseg_2993: toluene tolerance family protein [K07323]
- Cseg_4202: toluene tolerance family protein [K07323]
- Cseg_2992: Mammalian cell entry related domain protein [K02067]
- Cseg_3099: Mammalian cell entry related domain protein [K02067]
- Cseg_4203: Mammalian cell entry related domain protein [K02067]
- Cseg_2991: protein of unknown function DUF140 [K02066]
- Cseg_3097: protein of unknown function DUF140 [K02066]
- Cseg_4204: protein of unknown function DUF140 [K02066]
- Cseg_2990: ABC transporter related protein [K02065]
- Cseg_3098: ABC transporter related protein [K02065]
- Cseg_4205: ABC transporter related protein [K02065]
- Cseg_1583: phosphate-binding protein [K02040]
- Cseg_3771: phosphate ABC transporter, periplasmic phosphate-binding protein PstS, putative [K02040]
- Cseg_3795: phosphate ABC transporter, periplasmic phosphate-binding protein [K02040]
- Cseg_3866: phosphate ABC transporter, inner membrane subunit PstC [K02037]
- Cseg_3865: phosphate ABC transporter, inner membrane subunit PstA [K02038]
- Cseg_3864: phosphate ABC transporter, ATPase subunit [K02036; EC 7.3.2.1]
- Cseg_3774: phosphonate ABC transporter, periplasmic phosphonate-binding protein [K02044]
- Cseg_3773: phosphonate ABC transporter, inner membrane subunit [K02042]
- Cseg_3775: phosphonate ABC transporter, ATPase subunit [K02041; EC 7.3.2.2]
- Cseg_2473: extracellular solute-binding protein family 3 [K09969]
- Cseg_2472: conserved hypothetical protein [K09970]
- Cseg_2471: polar amino acid ABC transporter, inner membrane subunit [K09971]
- Cseg_1923: extracellular solute-binding protein family 3 [K02424]
- Cseg_1922: polar amino acid ABC transporter, inner membrane subunit [K10009]
- Cseg_1921: ABC transporter related protein [K10010; EC 7.4.2.1]
- Cseg_1039: NLPA lipoprotein [K02073]
- Cseg_1036: binding-protein-dependent transport systems inner membrane component [K02072]
- Cseg_1035: ABC transporter related protein [K02071]
- Cseg_0437: ABC transporter related protein [K09691; EC 7.5.2.14]
- Cseg_0643: lantibiotic export permease protein [K20461]
- Cseg_0642: ABC transporter related protein [K20459]
- Cseg_2117: protein of unknown function DUF214 [K09808]
- Cseg_2217: lipoprotein releasing system, transmembrane protein, LolC/E family [K09808]
- Cseg_2118: ABC transporter related protein [K09810; EC 7.6.2.-]
- Cseg_2216: ABC transporter related protein [K09810; EC 7.6.2.-]
- Cseg_4184: heme exporter protein CcmC [K02195]
- Cseg_4181: heme exporter protein CcmB [K02194]
- Cseg_4180: heme exporter protein CcmA [K02193; EC 7.6.2.5]
- Cseg_2289: permease YjgP/YjgQ family protein [K07091]
- Cseg_2723: permease YjgP/YjgQ family protein [K07091]
- Cseg_2290: permease YjgP/YjgQ family protein [K11720]
- Cseg_2724: permease YjgP/YjgQ family protein [K11720]
- Cseg_4085: ABC transporter related protein [K06861; EC 7.5.2.5]
- Cseg_2869: protein of unknown function DUF214 [K09811]
- Cseg_2868: cell division ATP-binding protein FtsE [K09812]
- Cseg_3851: ABC transporter related protein [K11085; EC 7.5.2.6]
- Cseg_3079: type I secretion system ATPase [K11004]
- Cseg_1604: ABC transporter related protein [K24821]
- Cseg_3265: type I secretion system ATPase [K12536]
- Cseg_3607: ABC transporter, CydDC cysteine exporter (CydDC-E) family, permease/ATP-binding protein CydC [K16012]
- Cseg_3606: ABC transporter, CydDC cysteine exporter (CydDC-E) family, permease/ATP-binding protein CydD [K16013]
